AGORA2 Campylobacter concisus UNSWCD: Fatty acid oxidation
Organism: Campylobacter concisus UNSWCD
14 reactions and 9 genes.

1. Acetyl Coenzyme A Acp Transacylase, EC 2.3.1.38
   acyl carrier protein + Acetyl-CoA <-> Acetyl-ACP + Coenzyme A  (cytosol)
   Genes: UNSWCD_RS08200 and UNSWCD_RS05750

2. fatty-acid-CoA thioesterase (hexadecanoate), EC 3.1.2.2, 3.1.2.22
   Water + Palmitoyl-CoA (n-C16:0CoA) -> Coenzyme A + proton + Hexadecanoate (n-C16:0)  (cytosol)
   Genes: WP_004317406.1

3. fatty-acid-CoA thioesterase (octadecanoate), EC 3.1.2.2
   Water + Stearoyl-CoA (n-C18:0CoA) -> Coenzyme A + proton + octadecanoate (n-C18:0)  (cytosol)
   Genes: WP_004317406.1

4. fatty-acid-CoA thioesterase (octadecenoate)
   Water + Octadecenoyl-CoA (n-C18:1CoA) -> Coenzyme A + proton + octadecenoate (n-C18:1)  (cytosol)
   Genes: WP_004317406.1

5. Palmitoyl Coenzyme A Hydrolase, EC 3.1.2.2
   Water + alpha-Linolenoyl-CoA -> Coenzyme A + proton + alpha-linolenate  (cytosol)
   Genes: WP_004317406.1

6. Palmitoyl Coenzyme A Hydrolase, EC 3.1.2.2
   Water + timnodonyl coenzyme A -> Coenzyme A + proton + timnodonic acid C20:5, n-3  (cytosol)
   Genes: WP_004317406.1

7. Palmitoyl Coenzyme A Hydrolase, EC 3.1.2.2
   cervonyl coenzyme A + Water -> Coenzyme A + cervonic acid, C22:6 n-3 + proton  (cytosol)
   Genes: WP_004317406.1

8. Palmitoyl Coenzyme A Hydrolase, EC 3.1.2.2
   Water + linoleic coenzyme A -> Coenzyme A + proton + linoleate  (cytosol)
   Genes: WP_004317406.1

9. Palmitoyl Coenzyme A Hydrolase, EC 3.1.2.2
   Water + gamma-linolenoyl-CoA(4-) -> Coenzyme A + proton + gamma-linolenate  (cytosol)
   Genes: WP_004317406.1

10. Palmitoyl Coenzyme A Hydrolase, EC 3.1.2.2
   dihomo-gamma-linolenyl coenzyme A + Water -> Coenzyme A + dihomo-gamma-linolenic acid (n-6) + proton  (cytosol)
   Genes: WP_004317406.1

11. Palmitoyl Coenzyme A Hydrolase, EC 3.1.2.2
   arachidonoyl-CoA(4-) + Water -> arachidonate + Coenzyme A + proton  (cytosol)
   Genes: WP_004317406.1

12. Malonyl Coenzyme A-Acp Transacylase, EC 2.3.1.85
   acyl carrier protein + Malonyl-CoA <-> Coenzyme A + Malonyl-[acyl-carrier protein]  (cytosol)
   Genes: UNSWCD_RS00370 or WP_002939372.1

13. Palmitoyl-CoA:retinol O-acyltransferase
   O2 + Palmitoyl-CoA (n-C16:0CoA) + All-trans-Retinol -> Retinyl Palmitate + Coenzyme A + Water  (cytosol)
   Genes: UNSWCD_RS05095 or WP_002940981.1

14. (5-Glutamyl)-Peptide:Amino-Acid 5-Glutamyltransferase Arachidonic Acid Metabolism, EC 3.4.19.14
   Water + leukotriene C4(2-) <-> L-glutamate + Leukotriene D4  (cytosol)
   Genes: WP_002941043.1 or WP_002941244.1

Genes: UNSWCD_RS08200, UNSWCD_RS05750, WP_004317406.1, UNSWCD_RS00370, WP_002939372.1, UNSWCD_RS05095, WP_002940981.1, WP_002941043.1, WP_002941244.1